Acetoin degradation in Bhargavaea ginsengi

Class: Ketone degradation. Proteins placed by automatic annotation (unreviewed entries).

Other members. Genes: SAMN04488127_1645 (A0A1H6Y8A8)
